Fatty acid biosynthesis in Brevibacterium iodinum ATCC 49514

Class: Lipid metabolism. Proteins placed by automatic annotation (unreviewed entries).

Member: beta-ketoacyl-[acyl-carrier-protein] synthase III (EC 2.3.1.180). Genes: fabH (BI49514_02319, A0A2H1JSY4)
  malonyl-[ACP] + acetyl-CoA + H(+) = 3-oxobutanoyl-[ACP] + CO2 + CoA [RHEA:12080]
Member: beta-ketoacyl-[acyl-carrier-protein] synthase I (EC 2.3.1.41); beta-ketoacyl-[acyl-carrier-protein] synthase II (EC 2.3.1.179). Genes: BI49514_02321 (A0A2H1JU80)
  a fatty acyl-[ACP] + malonyl-[ACP] + H(+) = a 3-oxoacyl-[ACP] + holo-[ACP] + CO2 [RHEA:22836]
  (9Z)-hexadecenoyl-[ACP] + malonyl-[ACP] + H(+) = 3-oxo-(11Z)-octadecenoyl-[ACP] + holo-[ACP] + CO2 [RHEA:55040]
Other members. Genes: acpP (BI49514_02320, A0A2H1JT13)
